L-methionine biosynthesis via de novo pathway in Vibrio cincinnatiensis DSM 19608

Class: Amino-acid biosynthesis. Proteins placed by automatic annotation (unreviewed entries).

Sub-pathway: L-homoserine from L-aspartate
Step 1 of 3: aspartate kinase (EC 2.7.2.4). Genes: SAMN02745782_02083 (A0A1T4QFH1), SAMN02745782_03021 (A0A1T4S4S4)
  L-aspartate + ATP = 4-phospho-L-aspartate + ADP [RHEA:23776]
Step 1 of 3: aspartate kinase (EC 2.7.2.4); homoserine dehydrogenase (EC 1.1.1.3). Genes: SAMN02745782_01204 (A0A1T4N453), SAMN02745782_02758 (A0A1T4RQ21)
  L-aspartate + ATP = 4-phospho-L-aspartate + ADP [RHEA:23776]
  L-homoserine + NAD(+) = L-aspartate 4-semialdehyde + NADH + H(+) [RHEA:15757]
  L-homoserine + NADP(+) = L-aspartate 4-semialdehyde + NADPH + H(+) [RHEA:15761]
Step 2 of 3: aspartate-semialdehyde dehydrogenase (EC 1.2.1.11). Genes: asd (SAMN02745782_00538, A0A1T4L8C5), asd (SAMN02745782_00938, A0A1T4ME08)
  L-aspartate 4-semialdehyde + phosphate + NADP(+) = 4-phospho-L-aspartate + NADPH + H(+) [RHEA:24284]

Sub-pathway: L-methionine from L-homocysteine (MetE route)
Step 1 of 1: 5-methyltetrahydropteroyltriglutamate--homocysteine S-methyltransferase (EC 2.1.1.14). Genes: metE (SAMN02745782_00131, A0A1T4KC31)
  5-methyltetrahydropteroyltri-L-glutamate + L-homocysteine = tetrahydropteroyltri-L-glutamate + L-methionine [RHEA:21196]

Sub-pathway: L-methionine from L-homocysteine (MetH route)
Step 1 of 1: methionine synthase (EC 2.1.1.13). Genes: SAMN02745782_02082 (A0A1T4QDT7)
  (6S)-5-methyl-5,6,7,8-tetrahydrofolate + L-homocysteine = (6S)-5,6,7,8-tetrahydrofolate + L-methionine [RHEA:11172]

Sub-pathway: O-succinyl-L-homoserine from L-homoserine
Step 1 of 1: homoserine O-succinyltransferase (EC 2.3.1.46). Genes: metAS (SAMN02745782_00324, A0A1T4KVK9)
  L-homoserine + succinyl-CoA = O-succinyl-L-homoserine + CoA [RHEA:22008]
